# Epstein-Barr virus infection - Sorex fumeus (smoky shrew)
KEGG pathway sfum05169
Organism: Sorex fumeus (smoky shrew) (Eukaryotes > Animals > Mammals > Eulipotyphla)
Genes are placed on KEGG's reference pathway by orthology. The organism may not use every step.
Class: Human Diseases > Infectious disease: viral

## Interactions and regulation (reference wiring, genes placed by orthology)
Key: -> activation, -| inhibition, => induced expression, =| repressed expression, --- binding, -+- dissociation, ..> indirect effect, -/- lost interaction, ... state change.
TLR2 -> MYD88
MYD88 -> IRAK4/IRAK1
IRAK4/IRAK1 -> TAB1/TAB2
NFKB1/RELA -+- NFKBIB/NFKBIA
NFKB1/RELA => TNF; IL6
130019026 [EIF2AK2] group (130019026 [EIF2AK2], 130034140 [EIF2AK2], 130035508 [EIF2AK2], 130035805 [EIF2AK2]) -> FADD
FADD -> CASP8
CASP8 -> CASP3; BID
BID -> BAX/BAK1
BAX/BAK1 -> 130019663 [CYC]/130044684 [CYC] (indirect effect)
130019663 [CYC]/130044684 [CYC] -> APAF1
APAF1 -> CASP9
CASP9 -> CASP3
RIGI -> MAVS
MAVS -> the complex of TRAF6/130031924 [TRAF6] + MAP3K7 + TAB1/TAB2; TRAF3
the complex of TRAF6/130031924 [TRAF6] + MAP3K7 + TAB1/TAB2 -> CHUK/IKBKB/IKBKG (phosphorylation)
CHUK/IKBKB/IKBKG phosphorylates NFKBIB/NFKBIA
TRAF3 -> the complex of TBK1 + IKBKE
the complex of TBK1 + IKBKE -> IRF7; IRF3 (phosphorylation)
IRF3 => IFNB1
IRF7 => IFNB1
IFNB1 -> IFNAR1
IFNAR1 -> JAK1; TYK2
JAK1 -> the complex of STAT1 + STAT2 + IRF9
the complex of STAT1 + STAT2 + IRF9 => 130019026 [EIF2AK2] group; 130016491 [OAS]; IRF7; CXCL10; ISG15
TYK2 -> the complex of STAT1 + STAT2 + IRF9
the complex of TAP1/130040299 [ABCB3]/130040300 [ABCB3] + TAPBP --- the complex of PDIA3 + CALR
the complex of PDIA3 + CALR --- 130035214 [MHC1]/130036101 [MHC1]
130035214 [MHC1]/130036101 [MHC1] --- B2M
the complex of SIN3A + SAP30 + CIRSR + NCOR2 + HDAC1/HDAC2 -| RBPJL/RBPJ
RBPJL/RBPJ => CR2; HES1; RUNX3; MYC
USP7 -> TP53
TP53 => CDKN1A; GADD45A/GADD45B/GADD45G; BAX; BAK1; DDB2; POLK
TRAF3 -> PIK3CA group (PIK3CA, PIK3CD, PIK3CB, PIK3R1, PIK3R2, PIK3R3); MAP3K14 (indirect effect)
MAP3K14 -> CHUK (phosphorylation)
CHUK -> NFKB2 (phosphorylation)
NFKB2 => ENTPD1/ENTPD3/ENTPD8; CD40; CD44; ITGAL; CD58; ICAM1; VIM; TNFAIP3; BCL2
PIK3CA group -> Phosphatidylinositol-3,4,5-trisphosphate
Phosphatidylinositol-3,4,5-trisphosphate -> AKT3/AKT1/AKT2
NFKB1/RELA => ENTPD1/ENTPD3/ENTPD8; CD40; CD44; ITGAL; CD58; ICAM1; VIM; TNFAIP3; BCL2
MDM2 -| TP53 (ubiquitination)
TRADD -> MAP3K14 (indirect effect)
TRADD -> the complex of TRAF6/130031924 [TRAF6] + TAB1/TAB2 + MAP3K7; the complex of TRAF2 + RIPK1
the complex of TRAF2 + RIPK1 -> MAP2K3/MAP2K6
MAP2K3/MAP2K6 -> MAPK12 group (MAPK12, MAPK11, MAPK14, MAPK13) (phosphorylation)
MAPK12 group -> JUN (phosphorylation)
JUN => ENTPD1/ENTPD3/ENTPD8; CD40; CD44; ITGAL; CD58; ICAM1; VIM; TNFAIP3; BCL2
MAP3K7 -> CHUK/IKBKB/IKBKG; MAP2K4/MAP2K7 (phosphorylation)
MAP2K4/MAP2K7 -> MAPK10 group (MAPK10, MAPK9, TMPRSS12, MAPK8) (phosphorylation)
MAPK10 group -> JUN (phosphorylation)
NEDD4 -| LYN; SYK (ubiquitination)
SYK -> PIK3CA group
PIK3CA group -> RAC1/130029695 [RAC1]
LYN -> PIK3CA group
JAK3 -> the complex of STAT1 + STAT3
SKP2 -| CDKN1B (ubiquitination)
CDKN1B -| the complex of CDK4/CDK6 + CCND1/CCND2/CCND3; the complex of CDK2 + CCNA1 group (CCNA1, CCNA2, CCNE2, CCNE1)
the complex of CDK2 + CCNA1 group phosphorylates RB1
RB1 -+- E2F1/E2F2/E2F3
the complex of CDK4/CDK6 + CCND1/CCND2/CCND3 phosphorylates RB1
CDKN1A -| the complex of CDK4/CDK6 + CCND1/CCND2/CCND3; the complex of CDK2 + CCNA1 group
SKP2 -> RB1 (ubiquitination)
LYN -> the complex of BTK + BLNK
LYN -> LYN (indirect effect)
the complex of BTK + BLNK -> PLCG2
PLCG2 -> D-myo-Inositol 1,4,5-trisphosphate
SYK -> the complex of BTK + BLNK
SYK -> SYK (indirect effect)

## Genes
PIK3CA (130020125): (RefSeq) phosphatidylinositol 4,5-bisphosphate 3-kinase catalytic subunit alpha isoform [K00922; EC 2.7.1.153]
PIK3CD (130020360): (RefSeq) phosphatidylinositol 4,5-bisphosphate 3-kinase catalytic subunit delta isoform isoform X1 [K00922; EC 2.7.1.153]
PIK3CB (130030750): (RefSeq) phosphatidylinositol 4,5-bisphosphate 3-kinase catalytic subunit beta isoform [K00922; EC 2.7.1.153]
ENTPD1 (130029935): (RefSeq) ectonucleoside triphosphate diphosphohydrolase 1 isoform X1 [K01510; EC 3.6.1.5]
ENTPD3 (130037644): (RefSeq) ectonucleoside triphosphate diphosphohydrolase 3 [K01510; EC 3.6.1.5]
ENTPD8 (130040819): (RefSeq) ectonucleoside triphosphate diphosphohydrolase 8 isoform X1 [K01510; EC 3.6.1.5]
APAF1 (130023768): apoptotic protease-activating factor [K02084]
CDK4 (130026983): (RefSeq) cyclin-dependent kinase 4 [K02089; EC 2.7.11.22]
CDK6 (130027502): (RefSeq) cyclin-dependent kinase 6 [K02091; EC 2.7.11.22]
BAX (130043928): apoptosis regulator BAX [K02159]
BCL2 (130016316): apoptosis regulator Bcl-2 [K02161]
CASP3 (130023746): (RefSeq) caspase-3 [K02187; EC 3.4.22.56]
CDK2 (130029159): (RefSeq) cyclin-dependent kinase 2 isoform X1 [K02206; EC 2.7.11.22]
FADD (130039957): FAS-associated death domain protein [K02373]
NFKB1 (130023569): nuclear factor NF-kappa-B p105 subunit [K02580]
NFKBIB (130043866): NF-kappa-B inhibitor beta [K02581]
PIK3R1 (130021713): (RefSeq) phosphatidylinositol 3-kinase regulatory subunit alpha isoform X1 [K02649]
PIK3R2 (130028969): (RefSeq) phosphatidylinositol 3-kinase regulatory subunit beta [K02649]
PIK3R3 (130039072): (RefSeq) phosphatidylinositol 3-kinase regulatory subunit gamma [K02649]
RIPK1 (130017730): (RefSeq) receptor-interacting serine\/threonine-protein kinase 1 [K02861; EC 2.7.11.1]
PSMD2 (130030078): 26S proteasome regulatory subunit N1 [K03028]
PSMD4 (130019343): 26S proteasome regulatory subunit N10 [K03029]
130034734: 26S proteasome regulatory subunit N10 [K03029]
PSMD14 (130019641): 26S proteasome regulatory subunit N11 [K03030]
130041300: 26S proteasome regulatory subunit N12 [K03031]
PSMD8 (130043869): 26S proteasome regulatory subunit N12 [K03031]
PSMD1 (130029750): 26S proteasome regulatory subunit N2 [K03032]
PSMD3 (130035378): 26S proteasome regulatory subunit N3 [K03033]
PSMD12 (130035455): 26S proteasome regulatory subunit N5 [K03035]
PSMD11 (130035566): 26S proteasome regulatory subunit N6 [K03036]
PSMD6 (130037591): 26S proteasome regulatory subunit N7 [K03037]
PSMD7 (130043757): 26S proteasome regulatory subunit N8 [K03038]
PSMD13 (130039781): 26S proteasome regulatory subunit N9 [K03039]
PSMC2 (130027721): 26S proteasome regulatory subunit T1 [K03061]
PSMC1 (130042003): 26S proteasome regulatory subunit T2 [K03062]
PSMC4 (130043399): 26S proteasome regulatory subunit T3 [K03063]
130040097: 26S proteasome regulatory subunit T4 [K03064]
PSMC6 (130041483): 26S proteasome regulatory subunit T4 [K03064]
PSMC3 (130040563): 26S proteasome regulatory subunit T5 [K03065]
PSMC5 (130035638): 26S proteasome regulatory subunit T6 [K03066]
TNF (130035954): tumor necrosis factor superfamily, member 2 [K03156]
CD40 (130030498): tumor necrosis factor receptor superfamily member 5 [K03160]
TRADD (130043612): tumor necrosis factor receptor type 1-associated DEATH domain protein [K03171]
TRAF2 (130040883): (RefSeq) TNF receptor-associated factor 2 isoform X1 [K03173; EC 2.3.2.27]
TRAF3 (130023116): TNF receptor-associated factor 3 [K03174]
130031924: TNF receptor-associated factor 6-like [K03175; EC 2.3.2.27]
TRAF6 (130043470): (RefSeq) TNF receptor-associated factor 6 [K03175; EC 2.3.2.27]
POLK (130021766): (RefSeq) DNA polymerase kappa isoform X1 [K03511; EC 2.7.7.7]
SKP2 (130021316): F-box and leucine-rich repeat protein 1 (S-phase kinase-associated protein 2) [K03875]
CR2 (130033340): complement receptor type 2 [K04012]
MYC (130021243): Myc proto-oncogene protein [K04377]
130029695: ras-related C3 botulinum toxin substrate 1-like [K04392]
RAC1 (130036647): (RefSeq) ras-related C3 botulinum toxin substrate 1 [K04392]
CASP8 (130021070): (RefSeq) caspase-8 [K04398; EC 3.4.22.61]
CASP9 (130031826): (RefSeq) caspase-9 [K04399; EC 3.4.22.62]
GADD45A (130020253): growth arrest and DNA-damage-inducible protein [K04402]
GADD45B (130022457): growth arrest and DNA-damage-inducible protein [K04402]
GADD45G (130035490): growth arrest and DNA-damage-inducible protein [K04402]
TAB1 (130044795): TAK1-binding protein 1 [K04403]
TAB2 (130034445): TAK1-binding protein 2 [K04404]
MAP3K7 (130033436): (RefSeq) mitogen-activated protein kinase kinase kinase 7 isoform X1 [K04427; EC 2.7.11.25]
MAP2K4 (130027171): (RefSeq) dual specificity mitogen-activated protein kinase kinase 4 isoform X1 [K04430; EC 2.7.12.2]
MAP2K7 (130022419): (RefSeq) dual specificity mitogen-activated protein kinase kinase 7 isoform X1 [K04431; EC 2.7.12.2]
MAP2K3 (130043804): (RefSeq) dual specificity mitogen-activated protein kinase kinase 3 [K04432; EC 2.7.12.2]
MAP2K6 (130035909): (RefSeq) dual specificity mitogen-activated protein kinase kinase 6 [K04433; EC 2.7.12.2]
MAPK10 (130020584): (RefSeq) mitogen-activated protein kinase 10 isoform X1 [K04440; EC 2.7.11.24]
MAPK9 (130024883): (RefSeq) mitogen-activated protein kinase 9 isoform X1 [K04440; EC 2.7.11.24]
TMPRSS12 (130029124): (RefSeq) LOW QUALITY PROTEIN: transmembrane protease serine 12 [K04440; EC 2.7.11.24]
MAPK8 (130038554): (RefSeq) mitogen-activated protein kinase 8 isoform X1 [K04440; EC 2.7.11.24]
MAPK12 (130016368): (RefSeq) mitogen-activated protein kinase 12 [K04441; EC 2.7.11.24]
MAPK11 (130016369): (RefSeq) mitogen-activated protein kinase 11 isoform X1 [K04441; EC 2.7.11.24]
MAPK14 (130040333): (RefSeq) mitogen-activated protein kinase 14 isoform X1 [K04441; EC 2.7.11.24]
MAPK13 (130040334): (RefSeq) mitogen-activated protein kinase 13 isoform X1 [K04441; EC 2.7.11.24]
JUN (130031088): transcription factor AP-1 [K04448]
TP53 (130024222): tumor protein p53 [K04451]
AKT3 (130016552): (RefSeq) RAC-gamma serine\/threonine-protein kinase isoform X1 [K04456; EC 2.7.11.1]
AKT1 (130023234): (RefSeq) RAC-alpha serine\/threonine-protein kinase [K04456; EC 2.7.11.1]
AKT2 (130043398): (RefSeq) RAC-beta serine\/threonine-protein kinase [K04456; EC 2.7.11.1]
MAP3K14 (130035175): (RefSeq) mitogen-activated protein kinase kinase kinase 14 [K04466; EC 2.7.11.25]
CHUK (130029727): (RefSeq) inhibitor of nuclear factor kappa-B kinase subunit alpha [K04467; EC 2.7.11.10]
NFKB2 (130029906): nuclear factor of kappa light polypeptide gene enhancer in B-cells 2 [K04469]
CCND1 (130039843): G1/S-specific cyclin-D1 [K04503]
STAT3 (130035353): signal transducer and activator of transcription 3 [K04692]
IRF9 (130041562): interferon regulatory factor 9 [K04693]
BID (130029109): BH3 interacting domain death agonist [K04726]
MYD88 (130037637): myeloid differentiation primary response protein MyD88 [K04729]
IRAK1 (130017914): (RefSeq) interleukin-1 receptor-associated kinase 1 [K04730; EC 2.7.11.1]
IRAK4 (130027191): (RefSeq) interleukin-1 receptor-associated kinase 4 isoform X1 [K04733; EC 2.7.11.1]
NFKBIA (130041473): (RefSeq) NF-kappa-B inhibitor alpha [K04734]
RELA (130040016): transcription factor p65 [K04735]
IFNAR1 (130018594): interferon receptor 1 [K05130]
IL6 (130027422): interleukin 6 [K05405]
TBK1 (130038863): (RefSeq) serine/threonine-protein kinase TBK1 isoform X1 [K05410; EC 2.7.11.10]
IRF3 (130043912): (RefSeq) interferon regulatory factor 3 isoform X1 [K05411]
IFNB1 (130026530): interferon beta [K05415]
TAP1 (130040358): (RefSeq) antigen peptide transporter 1 [K05653; EC 7.4.2.14]
130040299: LOW QUALITY PROTEIN: antigen peptide transporter 2-like [K05654; EC 7.4.2.14]
130040300: antigen peptide transporter 2-like [K05654; EC 7.4.2.14]
ITGAL (130044991): integrin alpha L [K05718]
LYN (130016671): (RefSeq) tyrosine-protein kinase Lyn isoform X1 [K05854; EC 2.7.10.2]
SYK (130035664): (RefSeq) tyrosine-protein kinase SYK [K05855; EC 2.7.10.2]
PLCG2 (130043787): (RefSeq) LOW QUALITY PROTEIN: 1-phosphatidylinositol 4,5-bisphosphate phosphodiesterase gamma-2 [K05859; EC 3.1.4.11]
RBPJL (130030432): recombining binding protein suppressor of hairless [K06053]
RBPJ (130033957): recombining binding protein suppressor of hairless [K06053]
HES1 (130030211): hairy and enhancer of split 1 [K06054]
NCOR2 (130039564): nuclear receptor co-repressor 2 [K06065]
CIRSR (130019711): CBF1 interacting corepressor [K06066]
HDAC1 (130031893): histone deacetylase 1 [K06067; EC 3.5.1.98]
HDAC2 (130033392): histone deacetylase 2 [K06067; EC 3.5.1.98]
CD44 (130043162): CD44 antigen [K06256]
130016829: T-cell surface glycoprotein CD3 delta chain [K06450]
130016925: T-cell surface glycoprotein CD3 epsilon chain [K06451]
130016929: T-cell surface glycoprotein CD3 gamma chain [K06452]
CD247 (130017791): CD3Z antigen, zeta polypeptide [K06453]
CD19 (130045999): B-lymphocyte antigen CD19 [K06465]
ICAM1 (130028994): intercellular adhesion molecule 1 [K06490]
CD58 (130046219): CD58 antigen [K06492]
RB1 (130019128): retinoblastoma-associated protein [K06618]
E2F3 (130040404): transcription factor E2F3 [K06620]
CDKN1B (130026343): cyclin-dependent kinase inhibitor 1B [K06624]
CDKN1A (130044692): cyclin-dependent kinase inhibitor 1A [K06625]
CCNE2 (130020301): G1/S-specific cyclin-E1 [K06626]
CCNE1 (130043764): G1/S-specific cyclin-E1 [K06626]
CCNA1 (130019286): cyclin-A [K06627]
CCNA2 (130042337): cyclin-A [K06627]
MDM2 (130038955): (RefSeq) E3 ubiquitin-protein ligase Mdm2 isoform X1 [K06643; EC 2.3.2.27]
ADRM1 (130017378): 26S proteasome regulatory subunit N13 [K06691]
130035214: patr class I histocompatibility antigen, A-2 alpha chain-like isoform X1 [K06751]
130036101: HLA class I histocompatibility antigen, B alpha chain-like [K06751]
130040417: HLA class II histocompatibility antigen, DM beta chain [K06752]
IKBKB (130026074): (RefSeq) inhibitor of nuclear factor kappa-B kinase subunit beta [K07209; EC 2.7.11.10]
IKBKG (130017945): inhibitor of nuclear factor kappa-B kinase subunit gamma [K07210]
IKBKE (130028297): (RefSeq) inhibitor of nuclear factor kappa-B kinase subunit epsilon isoform X1 [K07211; EC 2.7.11.10]
BTK (130032647): (RefSeq) tyrosine-protein kinase BTK [K07370; EC 2.7.10.2]
BLNK (130029699): B-cell linker protein [K07371]
VIM (130023954): vimentin [K07606]
B2M (130042045): beta-2-microglobulin [K08055]
PDIA3 (130042085): (RefSeq) protein disulfide-isomerase A3 [K08056; EC 5.3.4.1]
CALR (130028598): calreticulin [K08057]
TAPBP (130040387): TAP binding protein (tapasin) [K08058]
130019663: cytochrome c 2 [K08738]
130044684: cytochrome c, somatic-like [K08738]
RUNX3 (130032018): runt-related transcription factor 3 [K09279]
E2F2 (130032028): transcription factor E2F2 [K09389]
IRF7 (130039725): interferon regulatory factor 7 [K09447]
DDB2 (130041925): DNA damage-binding protein 2 [K10140]
CCND2 (130018333): G1/S-specific cyclin-D2 [K10151]
CCND3 (130034793): G1/S-specific cyclin-D3 [K10152]
TLR2 (130028330): (RefSeq) toll-like receptor 2 [K10159]
NEDD4 (130024759): (RefSeq) E3 ubiquitin-protein ligase NEDD4 isoform X1 [K10591; EC 2.3.2.26]
SEM1 (130027566): (RefSeq) 26S proteasome complex subunit SEM1 [K10881]
JAK1 (130031053): (RefSeq) tyrosine-protein kinase JAK1 [K11217; EC 2.7.10.2]
JAK3 (130028927): (RefSeq) tyrosine-protein kinase JAK3 [K11218; EC 2.7.10.2]
TYK2 (130028981): (RefSeq) non-receptor tyrosine-protein kinase TYK2 isoform X1 [K11219; EC 2.7.10.2]
STAT1 (130021040): signal transducer and activator of transcription 1 [K11220]
STAT2 (130029142): signal transducer and activator of transcription 2 [K11221]
SIN3A (130036817): paired amphipathic helix protein Sin3a [K11644]
USP7 (130016686): (RefSeq) ubiquitin carboxyl-terminal hydrolase 7 [K11838; EC 3.4.19.12]
TNFAIP3 (130034640): (RefSeq) tumor necrosis factor alpha-induced protein 3 [K11859; EC 3.4.19.12]
ISG15 (130036660): ubiquitin cross-reactive protein [K12159]
RIGI (130026507): (RefSeq) antiviral innate immune response receptor RIG-I isoform X1 [K12646; EC 5.6.2.6]
MAVS (130030334): mitochondrial antiviral-signaling protein [K12648]
CXCL10 (130020641): C-X-C motif chemokine 10 [K12671]
BAK1 (130040408): Bcl-2 homologous antagonist/killer [K14021]
130016491: 2'-5'-oligoadenylate synthase 3-like [K14216; EC 2.7.7.84]
130019026: interferon-induced, double-stranded RNA-activated protein kinase-like [K16195; EC 2.7.11.1]
130034140: interferon-induced, double-stranded RNA-activated protein kinase-like [K16195; EC 2.7.11.1]
130035508: interferon-induced, double-stranded RNA-activated protein kinase-like [K16195; EC 2.7.11.1]
130035805: interferon-induced, double-stranded RNA-activated protein kinase-like [K16195; EC 2.7.11.1]
BCL2L11 (130033778): Bcl-2-like protein 11 [K16341]
E2F1 (130030292): transcription factor E2F1 [K17454]
SAP30 (130023550): histone deacetylase complex subunit SAP30 [K19202]
TAPBPL (130016183): tapasin-related protein [K28445]
